Organism: Salmonella bongori serovar 66:z41:- str. SA19983605. Proteins placed by automatic annotation (unreviewed entries).

Sub-pathway: D-alanine from L-alanine
Step 1 of 1: alanine racemase (EC 5.1.1.1). Genes: alr (LFZ56_09560, A0A248K866), alr (LFZ56_20180, A0A248KE71)
  L-alanine = D-alanine [RHEA:20249]

Pathway: D-alanine biosynthesis (amino-acid biosynthesis) in Salmonella bongori serovar 66:z41:- str. SA19983605.
